# Protein homeostasis > autophagy > phagophore expansion > ATG8/12-activating E1 protein (ATG7)

Organism: Chara braunii
Source: MapMan bin assignment (PLAZA 5.0)

Genes assigned to this bin (2):
- CBR_g39927
- CBR_g50802

Identifier: 19.3.3.2
Parent bin: Protein homeostasis > autophagy > phagophore expansion
